One subsystem of EMBL GEMs Streptomyces roseoverticillatus NRRL B 3500, a genome-scale metabolic model of Streptomyces roseoverticillatus NRRL B 3500: 19 reactions and 28 genes.
The model file names no subsystems; reactions are grouped by the subsystem or pathway that their identifiers have in BiGG, VMH, KEGG or MetaCyc, so a group may be only a fragment of its pathway.

reaction | equation | compartment | EC | gene rule | PMID
Enolase | D-Glycerate 2-phosphate ⇌ H2O + Phosphoenolpyruvate | cytosol | 4.2.1.11 | WP_030365175.1 | -
Pyruvate kinase | ADP + H+ + Phosphoenolpyruvate → ATP + Pyruvate | cytosol | 2.7.1.40 | WP_030366559.1 or WP_030369901.1 | -
Phosphoenolpyruvate synthase | ATP + H2O + Pyruvate → AMP + 2 H+ + Phosphoenolpyruvate + Phosphate | cytosol | 2.7.9.2 | WP_030367734.1 | -
Fructose-bisphosphate aldolase | D-Fructose 1,6-bisphosphate ⇌ Dihydroxyacetone phosphate + Glyceraldehyde 3-phosphate | cytosol | 4.1.2.13 | WP_030367017.1 or WP_030367213.1 | -
Triose-phosphate isomerase | Dihydroxyacetone phosphate ⇌ Glyceraldehyde 3-phosphate | cytosol | 5.3.1.1 | WP_030366608.1 or WP_030366609.1 | -
Glyceraldehyde-3-phosphate dehydrogenase | Glyceraldehyde 3-phosphate + NAD+ + Phosphate ⇌ 3-Phospho-D-glyceroyl phosphate + H+ + NADH | cytosol | 1.2.1.59 | WP_030365655.1 or WP_030366607.1 | -
Phosphoglycerate kinase | 3-Phospho-D-glycerate + ATP ⇌ 3-Phospho-D-glyceroyl phosphate + ADP | cytosol | 2.7.2.3 | WP_030366608.1 | -
Fructose-bisphosphatase | D-Fructose 1,6-bisphosphate + H2O → D-Fructose 6-phosphate + Phosphate | cytosol | 3.1.3.11 | WP_030366231.1 or WP_030367537.1 | -
Glucose 6 phosphate isomerase | Beta D glucose 6 phosphate ⇌ D-Fructose 6-phosphate | cytosol | 5.3.1.9 | - | -
Glucose-6-phosphate isomerase | D-Glucose 6-phosphate ⇌ D-Fructose 6-phosphate | cytosol | 5.3.1.9 | WP_030366611.1 | -
Glycine-cleavage complex | NAD+ + Dihydrolipolprotein → H+ + NADH + Lipoylprotein | cytosol | 1.8.1.4 | WP_030364376.1 and WP_030369993.1 | -
Hexokinase (D-glucose:ATP) | ATP + D-Glucose → ADP + D-Glucose 6-phosphate + H+ | cytosol | 2.7.1.2 | WP_030364667.1 or WP_030364817.1 or WP_030365951.1 or WP_030367897.1 | -
PEPCK re | GTP + Oxaloacetate → CO2 + GDP + Phosphoenolpyruvate | cytosol | 4.1.1.32 | WP_030367460.1 | -
Phosphoglycerate mutase | D-Glycerate 2-phosphate ⇌ 3-Phospho-D-glycerate | cytosol | 5.4.2.12 | WP_030366517.1 or WP_030367176.1 or WP_052392960.1 or WP_078660405.1 | -
1,4-alpha-glucan branching enzyme (glycogen -> bglycogen) | Glycogen → Branching glycogen | cytosol | 2.4.1.18 | WP_043190068.1 | -
Glycogen debranching enzyme (bglycogen -> glycogen) | Branching glycogen → Glycogen | cytosol | 2.4.1.18 | WP_030369388.1 | -
Glycogen phosphorylase | Glycogen + Phosphate → D-Glucose 1-phosphate | cytosol | - | WP_030368083.1 | -
Glucose-1-phosphate adenylyltransferase | ATP + D-Glucose 1-phosphate + H+ → ADPglucose + Diphosphate | cytosol | 2.7.7.27 | - | -
Glycogen synthase (ADPGlc) | ADPglucose → ADP + Glycogen + H+ | cytosol | 2.4.1.21 | WP_078659890.1 | -

Subsystem: Glycolysis / Gluconeogenesis